A KEGG organism pathway
Organism: Medicago truncatula (barrel medic) (Eukaryotes > Plants > Eudicots > Pea family)
Derived from the reference map by orthology, which does not show that the pathway is active here.

Reactions
  Phosphatidylcholine => Linoleate. Phosphatidylcholine + H2O <=> 1-Acyl-sn-glycero-3-phosphocholine + Linoleate (R07064, EC 3.1.1.4). Catalysed by secretory phospholipase A2: 11436521, 11442179; TAG lipase / steryl ester hydrolase / phospholipase A2 / LPA acyltransferase: 11412275, 11414821, 25496763.
  Linoleate => (9Z,11E)-(13S)-13-Hydroperoxyoctadeca-9,11-dienoic acid. Linoleate + Oxygen <=> (9Z,11E)-(13S)-13-Hydroperoxyoctadeca-9,11-dienoic acid (R03626, EC 1.13.11.12). Catalysed by lipoxygenase: 11424953, 11430427, 11442192, 11443018, 25491116, 25492621, 25493161, 25501722.
  Linoleate => 9(S)-HPODE. Linoleate + Oxygen <=> 9(S)-HPODE (R07057, EC 1.13.11.58). Catalysed by linoleate 9S-lipoxygenase: 11409882, 11418914, 11420242, 11422014, 11423969, 11423970, 11424335, 11424336, 11424965, 11426409, 11428618, 11428623, 11429451, 11429452, 11431430, 11431756, 11434044, 11435017, 11441966, 25489617, 25500504.

Name of this pathway: Linoleic acid metabolism - Medicago truncatula (barrel medic)
KEGG pathway mtr00591
Class: Metabolism > Lipid metabolism
